# MicroRNAs in cancer - Cercocebus atys (sooty mangabey)
KEGG pathway caty05206
Organism: Cercocebus atys (sooty mangabey) (Eukaryotes > Animals > Mammals > Primates)
Derived from the reference map by orthology, which does not show that the pathway is active here.
Class: Human Diseases > Cancer: overview

Genes:
WNT3 (105585713): proto-oncogene Wnt-3 [K00312]
WNT3A (105597682): protein Wnt-3a [K00312]
HMOX1 (105575783): heme oxygenase 1 [K00510; EC 1.14.14.18]
DNMT1 (105601436): DNA (cytosine-5)-methyltransferase 1 isoform X1 [K00558; EC 2.1.1.37]
PIK3CD (105580892): phosphatidylinositol 4,5-bisphosphate 3-kinase catalytic subunit delta isoform isoform X1 [K00922; EC 2.7.1.153]
PIK3CB (105586383): phosphatidylinositol 4,5-bisphosphate 3-kinase catalytic subunit beta isoform isoform X1 [K00922; EC 2.7.1.153]
PIK3CA (105597716): LOW QUALITY PROTEIN: phosphatidylinositol 4,5-bisphosphate 3-kinase catalytic subunit alpha isoform [K00922; EC 2.7.1.153]
PTEN (105587171): phosphatidylinositol 3,4,5-trisphosphate 3-phosphatase and dual-specificity protein phosphatase PTEN isoform X1 [K01110; EC 3.1.3.16, 3.1.3.48, 3.1.3.67]
PLCG1 (105588401): 1-phosphatidylinositol 4,5-bisphosphate phosphodiesterase gamma-1 isoform X1 [K01116; EC 3.1.4.11]
PLAU (105597347): urokinase-type plasminogen activator isoform X1 [K01348; EC 3.4.21.73]
MMP9 (105588504): matrix metalloproteinase-9 [K01403; EC 3.4.24.35]
GLS (105579956): glutaminase kidney isoform, mitochondrial isoform X1 [K01425; EC 3.5.1.2]
GLS2 (105587290): glutaminase liver isoform, mitochondrial isoform X1 [K01425; EC 3.5.1.2]
APC (105590693): adenomatous polyposis coli protein isoform X1 [K02085]
APC2 (105591719): adenomatous polyposis coli protein 2 isoform X1 [K02085]
CDK6 (105573059): cyclin-dependent kinase 6 isoform X1 [K02091; EC 2.7.11.22]
BCL2 (105590006): apoptosis regulator Bcl-2 isoform X1 [K02161]
105593734: LOW QUALITY PROTEIN: caspase-3-like [K02187; EC 3.4.22.56]
CASP3 (105597738): caspase-3 [K02187; EC 3.4.22.56]
FZD3 (105579158): frizzled-3 isoform X1 [K02329]
MCL1 (105590194): induced myeloid leukemia cell differentiation protein Mcl-1 isoform X1 [K02539]
NFKB1 (105571369): nuclear factor NF-kappa-B p105 subunit isoform X1 [K02580]
NOTCH1 (105580660): Notch 1 [K02599]
PIK3R2 (105571321): phosphatidylinositol 3-kinase regulatory subunit beta [K02649]
PIK3R3 (105594576): phosphatidylinositol 3-kinase regulatory subunit gamma isoform X1 [K02649]
PIK3R1 (105599262): phosphatidylinositol 3-kinase regulatory subunit alpha isoform X1 [K02649]
PRKCA (105599331): protein kinase C alpha type isoform X1 [K02677; EC 2.7.11.13]
HRAS (105577198): GTPase HRas isoform X1 [K02833]
SOS2 (105586728): son of sevenless homolog 2 [K03099]
SOS1 (105597205): son of sevenless homolog 1 isoform X1 [K03099]
PDGFA (105571784): platelet-derived growth factor subunit A isoform X1 [K04359]
EGFR (105588269): epidermal growth factor receptor isoform X1 [K04361; EC 2.7.10.1]
PDGFRA (105592013): LOW QUALITY PROTEIN: platelet-derived growth factor receptor alpha [K04363; EC 2.7.10.1]
GRB2 (105577731): growth factor receptor-bound protein 2 [K04364]
RAF1 (105585803): RAF proto-oncogene serine/threonine-protein kinase isoform X1 [K04366; EC 2.7.11.1]
MAP2K1 (105601165): dual specificity mitogen-activated protein kinase kinase 1 [K04368; EC 2.7.12.2]
MAP2K2 (105591800): dual specificity mitogen-activated protein kinase kinase 2 isoform X1 [K04369; EC 2.7.12.2]
MAPK1 (105598233): mitogen-activated protein kinase 1 [K04371; EC 2.7.11.24]
MAPK3 (105598850): mitogen-activated protein kinase 3 [K04371; EC 2.7.11.24]
MYC (105588384): myc proto-oncogene protein [K04377]
STMN1 (105594952): stathmin isoform X1 [K04381]
CRK (105584307): adapter molecule crk isoform X1 [K04438]
CRKL (105598246): crk-like protein [K04438]
RPS6KA5 (105596570): ribosomal protein S6 kinase alpha-5 isoform X1 [K04445; EC 2.7.11.1]
TP53 (105582225): cellular tumor antigen p53 isoform X1 [K04451]
MAPK7 (105593716): mitogen-activated protein kinase 7 isoform X1 [K04464; EC 2.7.11.24]
CREBBP (105572093): CREB-binding protein isoform X1 [K04498; EC 2.3.1.48]
EP300 (105572514): histone acetyltransferase p300 isoform X1 [K04498; EC 2.3.1.48]
CCND1 (105577306): G1/S-specific cyclin-D1 [K04503]
RHOA (105573691): transforming protein RhoA [K04513]
ROCK1 (105583987): rho-associated protein kinase 1 [K04514; EC 2.7.11.39]
BMPR2 (105580204): LOW QUALITY PROTEIN: bone morphogenetic protein receptor type-2 [K04671; EC 2.7.11.30]
STAT3 (105579724): signal transducer and activator of transcription 3 [K04692]
SOCS1 (105572173): suppressor of cytokine signaling 1 [K04694]
PIM1 (105592429): serine/threonine-protein kinase pim-1 [K04702; EC 2.7.11.1]
ATM (105588729): serine-protein kinase ATM isoform X1 [K04728; EC 2.7.11.1]
ERBB2 (105579553): receptor tyrosine-protein kinase erbB-2 isoform X1 [K05083; EC 2.7.10.1]
ERBB3 (105587314): receptor tyrosine-protein kinase erbB-3 isoform X1 [K05084; EC 2.7.10.1]
PDGFRB (105589876): platelet-derived growth factor receptor beta isoform X1 [K05089; EC 2.7.10.1]
FGFR3 (105585485): fibroblast growth factor receptor 3 isoform X1 [K05094; EC 2.7.10.1]
MET (105598476): hepatocyte growth factor receptor isoform X1 [K05099; EC 2.7.10.1]
VEGFA (105591224): vascular endothelial growth factor A isoform X1 [K05448]
EFNA5 (105576658): ephrin-A5 isoform X1 [K05462]
EFNA2 (105591709): ephrin-A2 [K05462]
EFNA3 (105593509): ephrin-A3 isoform X1 [K05462]
EFNA4 (105593511): ephrin-A4 isoform X1 [K05462]
EFNA1 (105593518): ephrin-A1 [K05462]
ABCB1 (105595527): LOW QUALITY PROTEIN: multidrug resistance protein 1 [K05658; EC 7.6.2.2]
ABCC1 (105572213): multidrug resistance-associated protein 1 isoform X1 [K05665; EC 7.6.2.3]
PAK4 (105594236): serine/threonine-protein kinase PAK 4 isoform X1 [K05734; EC 2.7.11.1]
RDX (105588719): radixin isoform X1 [K05762]
PLCG2 (105589398): LOW QUALITY PROTEIN: 1-phosphatidylinositol 4,5-bisphosphate phosphodiesterase gamma-2 [K05859; EC 3.1.4.11]
CDC25B (105582133): M-phase inducer phosphatase 2 isoform X1 [K05866; EC 3.1.3.48]
CDC25C (105599837): M-phase inducer phosphatase 3 isoform X1 [K05867; EC 3.1.3.48]
HDAC2 (105581404): histone deacetylase 2 [K06067; EC 3.5.1.98]
HDAC1 (105594824): histone deacetylase 1 isoform X1 [K06067; EC 3.5.1.98]
TNXB (105574099): tenascin-X isoform X1 [K06252]
105574105: tenascin [K06252]
TNR (105597588): tenascin-R isoform X1 [K06252]
TNN (105597592): tenascin-N [K06252]
TNC (105600508): tenascin isoform X1 [K06252]
CD44 (105586800): CD44 antigen isoform X1 [K06256]
105585292: SHC-transforming protein 1 [K06279]
105585293: SHC-transforming protein 1 [K06279]
SHC1 (105593504): SHC-transforming protein 1 isoform X1 [K06279]
ITGA5 (105580236): integrin alpha-5 [K06484]
ITGB3 (105590709): integrin beta-3 isoform X1 [K06493]
ABL1 (105576174): tyrosine-protein kinase ABL1 isoform X1 [K06619; EC 2.7.10.2]
E2F3 (105572601): transcription factor E2F3 [K06620]
105591311: cyclin-dependent kinase inhibitor 2A [K06621]
105591312: cyclin-dependent kinase inhibitor 2A [K06621]
CDKN1B (105585139): cyclin-dependent kinase inhibitor 1B isoform X1 [K06624]
CDKN1A (105592567): cyclin-dependent kinase inhibitor 1 [K06625]
CCNE1 (105578100): G1/S-specific cyclin-E1 isoform X1 [K06626]
CCNE2 (105586495): G1/S-specific cyclin-E2 isoform X1 [K06626]
MDM2 (105600499): E3 ubiquitin-protein ligase Mdm2 isoform X1 [K06643; EC 2.3.2.27]
CDC25A (105573640): M-phase inducer phosphatase 1 isoform X1 [K06645; EC 3.1.3.48]
IRS2 (105584904): insulin receptor substrate 2 [K07187]
MTOR (105580870): serine/threonine-protein kinase mTOR isoform X1 [K07203; EC 2.7.11.1]
RPTOR (105588623): regulatory-associated protein of mTOR isoform X1 [K07204]
IKBKB (105595759): inhibitor of nuclear factor kappa-B kinase subunit beta isoform X1 [K07209; EC 2.7.11.10]
CYP1B1 (105597190): cytochrome P450 1B1 isoform X1 [K07410; EC 1.14.14.1]
CYP24A1 (105585362): 1,25-dihydroxyvitamin D(3) 24-hydroxylase, mitochondrial [K07436; EC 1.14.15.16]
VIM (105583837): vimentin [K07606]
KRAS (105585038): GTPase KRas isoform X1 [K07827]
NRAS (105596344): GTPase NRas isoform X1 [K07828]
MMP16 (105572876): matrix metalloproteinase-16 isoform X1 [K07996; EC 3.4.24.-]
EZR (105588897): ezrin isoform X1 [K08007]
DDIT4 (105597303): DNA damage-inducible transcript 4 protein [K08270]
ST14 (105582655): suppressor of tumorigenicity 14 protein [K08670; EC 3.4.21.109]
HMGA2 (105600525): high mobility group AT-hook protein 2 [K09283]
HOXD10 (105579845): homrobox protein Hox-D10 [K09295]
ZEB1 (105596967): zinc finger homeobox protein 1 [K09299]
E2F2 (105594999): transcription factor E2F2 [K09389]
RASSF1 (105573725): ras association domain-containing protein 1 isoform X1 [K09850]
MDM4 (105576189): protein Mdm4 isoform X1 [K10127]
SERPINB5 (105590108): LOW QUALITY PROTEIN: serpin B5 [K10139]
CCNG1 (105581607): cyclin-G1 [K10145]
TP63 (105575199): tumor protein p63 [K10149]
CCND2 (105582988): G1/S-specific cyclin-D2 [K10151]
TPM1 (105601052): tropomyosin alpha-1 chain isoform X1 [K10373]
UBE2I (105573972): SUMO-conjugating enzyme UBC9 [K10577]
BRCA1 (105579705): breast cancer type 1 susceptibility protein isoform X1 [K10605; EC 2.3.2.27]
HDAC4 (105577752): histone deacetylase 4 isoform X1 [K11406; EC 3.5.1.98]
HDAC5 (105585007): histone deacetylase 5 isoform X1 [K11406; EC 3.5.1.98]
SIRT1 (105597228): NAD-dependent protein deacetylase sirtuin-1 isoform X1 [K11411; EC 2.3.1.286]
EZH2 (105584692): histone-lysine N-methyltransferase EZH2 isoform X1 [K11430; EC 2.1.1.356]
BMI1 (105583795): polycomb complex protein BMI-1 [K11459]
DICER1 (105596639): endoribonuclease Dicer [K11592; EC 3.1.26.-]
PTGS2 (105579902): prostaglandin G/H synthase 2 [K11987; EC 1.14.99.1]
TRIM71 (105575250): E3 ubiquitin-protein ligase TRIM71 [K12035; EC 2.3.2.27]
MARCKS (105581403): myristoylated alanine-rich C-kinase substrate [K12561]
HNRNPK (105584237): heterogeneous nuclear ribonucleoprotein K [K12886]
TGFB2 (105577004): transforming growth factor beta-2 isoform X1 [K13376]
SLC7A1 (105597070): solute carrier family 7 (cationic amino acid transporter), member 1 [K13863]
BAK1 (105593255): bcl-2 homologous antagonist/killer isoform X1 [K14021]
SLC45A3 (105576450): solute carrier family 45, member 3 [K15379]
IRS1 (105586974): insulin receptor substrate 1 [K16172]
BCL2L11 (105591145): bcl-2-like protein 11 isoform X1 [K16341]
THBS1 (105574152): thrombospondin-1 [K16857]
PDCD4 (105577897): programmed cell death protein 4 [K16865]
TIMP3 (105575771): metalloproteinase inhibitor 3 [K16866]
SPRY2 (105597950): protein sprouty homolog 2 [K17383]
PDGFB (105572960): platelet-derived growth factor subunit B isoform X1 [K17386]
KIF23 (105600957): kinesin-like protein KIF23 isoform X1 [K17387]
CDCA5 (105577463): sororin [K17390]
IGF2BP1 (105579468): insulin-like growth factor 2 mRNA-binding protein 1 [K17391]
DNMT3A (105578512): DNA (cytosine-5)-methyltransferase 3A isoform X1 [K17398; EC 2.1.1.37]
105573796: zinc finger protein ZFPM2 [K17442]
ZFPM2 (105584489): zinc finger protein ZFPM2 [K17442]
SHC4 (105588205): SHC-transforming protein 4 isoform X1 [K17449]
E2F1 (105582282): transcription factor E2F1 [K17454]
BMF (105574158): Bcl-2-modifying factor [K17460]
RECK (105598152): reversion-inducing-cysteine-rich protein with kazal motifs [K17461]
PRKCE (105590592): protein kinase C epsilon type [K18050; EC 2.7.11.13]
PRKCB (105586076): protein kinase C beta type isoform X1 [K19662; EC 2.7.11.13]
PRKCG (105595654): protein kinase C gamma type [K19663; EC 2.7.11.13]
NOTCH2 (105599573): Notch 2 [K20994]
NOTCH3 (105601606): Notch 3 [K20995]
NOTCH4 (105574090): Notch 4 [K20996]
FSCN1 (105598340): fascin [K23551]
ZEB2 (105575943): zinc finger homeobox protein 2 [K23560]
SOX4 (105572605): transcription factor SOX4 (SOX group C) [K23581]
FOXP1 (105585685): forkhead box protein P1 [K23582]
